One subsystem of EMBL GEMs Thermobaculum terrenum ATCC BAA 798, a genome-scale metabolic model of Thermobaculum terrenum ATCC BAA 798: 7 reactions and 8 genes.
The model file names no subsystems; reactions are grouped by the subsystem or pathway that their identifiers have in BiGG, VMH, KEGG or MetaCyc, so a group may be only a fragment of its pathway.

1. Alanine glyoxylate aminotransferase  irreversible, EC 2.6.1.44
   L-Alanine + Glyoxylate ⇌ Glycine + Pyruvate  (cytosol)
   Genes: WP_012875293.1

2. Glycine hydroxymethyltransferase, reversible, EC 2.1.2.1
   L-Serine + 5,6,7,8-Tetrahydrofolate ⇌ Glycine + H2O + 5,10-Methylenetetrahydrofolate  (cytosol)
   Genes: WP_012873989.1

3. Glycine C-acetyltransferase, EC 2.3.1.37
   Acetyl-CoA + Glycine ⇌ L-2-Amino-3-oxobutanoate + Coenzyme A  (cytosol)

4. Glycerate kinase, EC 2.7.1.31
   ATP + (R)-Glycerate → D-Glycerate 2-phosphate + ADP + H+  (cytosol)
   Genes: WP_041424471.1

5. Phosphoglycerate dehydrogenase, EC 1.1.1.95
   3-Phospho-D-glycerate + Nicotinamide adenine dinucleotide → 3-Phosphohydroxypyruvate + H+ + Nicotinamide adenine dinucleotide - reduced  (cytosol)
   Genes: WP_012874227.1 or WP_012875377.1 or WP_012875940.1 or WP_012876402.1

6. Phosphoserine transaminase, EC 2.6.1.52
   3-Phosphohydroxypyruvate + L-Glutamate → 2-Oxoglutarate + O-Phospho-L-serine  (cytosol)

7. L-serine deaminase, EC 4.3.1.19
   L-Serine → Ammonium + Pyruvate  (cytosol)
   Genes: WP_012874184.1

Subsystem: Glycine and Serine Metabolism